# Mismatch repair - Pseudobacillus badius
KEGG pathway bbad03430
Organism: Pseudobacillus badius (Prokaryotes > Bacteria > Bacilli > Pseudobacillus)
Derived from the reference map by orthology, which does not show that the pathway is active here.
Class: Genetic Information Processing > Replication and repair

Genes
mutS (K7T73_06635): DNA mismatch repair protein MutS [K03555]
K7T73_14305: endonuclease MutS2 [K07456]
mutL (K7T73_06640): DNA mismatch repair endonuclease MutL [K03572]
pcrA (K7T73_02345): DNA helicase PcrA [K03657; EC 5.6.2.4]
xseA (K7T73_12155): exodeoxyribonuclease VII large subunit [K03601; EC 3.1.11.6]
xseB (K7T73_12150): exodeoxyribonuclease VII small subunit [K03602; EC 3.1.11.6]
recJ (K7T73_13820): single-stranded-DNA-specific exonuclease RecJ [K07462; EC 3.1.-.-]
K7T73_09390: single-stranded DNA-binding protein [K03111]
K7T73_12620: single-stranded DNA-binding protein [K03111]
ssb (K7T73_19820): single-stranded DNA-binding protein [K03111]
dnaE (K7T73_14730): DNA polymerase III subunit alpha [K02337; EC 2.7.7.7]
K7T73_06400: PolC-type DNA polymerase III [K03763; EC 2.7.7.7]
dnaN (K7T73_00010): DNA polymerase III subunit beta [K02338; EC 2.7.7.7]
dnaX (K7T73_00120): DNA polymerase III subunit gamma/tau [K02343; EC 2.7.7.7]
holA (K7T73_13545): DNA polymerase III subunit delta [K02340; EC 2.7.7.7]
holB (K7T73_00195): DNA polymerase III subunit delta' [K02341; EC 2.7.7.7]
ligA (K7T73_02350): NAD-dependent DNA ligase LigA [K01972; EC 6.5.1.2]
K7T73_06870: DNA adenine methylase [K06223; EC 2.1.1.72]
K7T73_15625: DNA adenine methylase [K06223; EC 2.1.1.72]
